Riboflavin biosynthesis in Pseudonocardia hierapolitana

Class: Cofactor biosynthesis. Proteins placed by automatic annotation (unreviewed entries).

Sub-pathway: 2-hydroxy-3-oxobutyl phosphate from D-ribulose 5-phosphate
Step 1 of 1: 3,4-dihydroxy-2-butanone-4-phosphate synthase (EC 4.1.99.12); GTP cyclohydrolase II (EC 3.5.4.25). Genes: ribBA (FHX44_116302, A0A561SZS0), ribBA (FHX44_116982, A0A561T1Q1)
  D-ribulose 5-phosphate = (2S)-2-hydroxy-3-oxobutyl phosphate + formate + H(+) [RHEA:18457]
  GTP + 4 H2O = 2,5-diamino-6-hydroxy-4-(5-phosphoribosylamino)-pyrimidine + formate + 2 phosphate + 3 H(+) [RHEA:23704]

Sub-pathway: 5-amino-6-(D-ribitylamino)uracil from GTP
Step 1 of 4: GTP cyclohydrolase II (EC 3.5.4.25). Genes: ribA (FHX44_114660, A0A561SV45)
  GTP + 4 H2O = 2,5-diamino-6-hydroxy-4-(5-phosphoribosylamino)-pyrimidine + formate + 2 phosphate + 3 H(+) [RHEA:23704]

Sub-pathway: riboflavin from 2-hydroxy-3-oxobutyl phosphate and 5-amino-6-(D-ribitylamino)uracil
Step 1 of 2: 6,7-dimethyl-8-ribityllumazine synthase (EC 2.5.1.78). Genes: ribH (FHX44_116983, A0A561T1Q3)
  (2S)-2-hydroxy-3-oxobutyl phosphate + 5-amino-6-(D-ribitylamino)uracil = 6,7-dimethyl-8-(1-D-ribityl)lumazine + phosphate + 2 H2O + H(+) [RHEA:26152]
